1,2-propanediol degradation in Companilactobacillus ginsenosidimutans

Class: Polyol metabolism. Proteins placed by automatic annotation (unreviewed entries).

Member: phosphate propanoyltransferase (EC 2.3.1.222). Genes: ABM34_00590 (A0A0H4QCX5)
  propanoyl-CoA + phosphate = propanoyl phosphate + CoA [RHEA:28046]
